Protein glycosylation in Halovivax ruber XH-70

Class: Protein modification. Proteins placed by automatic annotation (unreviewed entries).

Other members. Genes: Halru_0989 (L0I9V3)
